Organism: Arabidopsis thaliana
Source: MapMan bin assignment (PLAZA 5.0)

Glutamate-glyoxylate transaminase (2):
AOAT2, GGT1

Serine-glyoxylate transaminase (1):
AGT

MapMan bin: Photosynthesis > photorespiration > aminotransferase activities
Identifier: 1.3.3
Parent bin: Photosynthesis > photorespiration
Child terms with annotated genes: Photosynthesis > photorespiration > aminotransferase activities > glutamate-glyoxylate transaminase (2); Photosynthesis > photorespiration > aminotransferase activities > serine-glyoxylate transaminase (1)
